Chlorella Ohadii GEM (fayazsoleymani/c_ohadii_GEM): sphingosine and sphingosine-1-phosphate metabolism
Organism: Chlorella ohadii
3 reactions and 10 genes.

1. palmitate:CoA ligase (AMP-forming);palmitate-CoA ligase (RXN-9623), EC 6.2.1.3
   CoA + palmitate + ATP -> AMP + diphosphate + palmitoyl-CoA  (cytoplasm)
   Genes: KAI7835839.1 or KAI7841264.1 or KAI7842010.1 or KAI7842011.1 or KAI7842012.1 or KAI7842469.1 or KAI7845744.1 or KAI7845921.1
   KEGG R01280

2. sphingosine kinase (RXN3DJ-11417), EC 2.7.1.91
   sphingosine + ATP -> sphingosine 1-phosphate + H+ + ADP  (cytoplasm)
   Genes: KAI7836794.1
   KEGG R01926

3. sphingosine phosphate lyase (RXN3DJ-11230)
   sphingosine 1-phosphate -> (2E)-hexadecenal + O-phosphoethanolamine  (endoplasmicReticulum)
   Genes: KAI7840937.1

Genes: KAI7835839.1, KAI7841264.1, KAI7842010.1, KAI7842011.1, KAI7842012.1, KAI7842469.1, KAI7845744.1, KAI7845921.1, KAI7836794.1, KAI7840937.1